Folate Metabolism in Rhizobium arenae MIM27
Subsystem of EMBL GEMs Rhizobium arenae MIM27, a genome-scale metabolic model of Rhizobium arenae MIM27. It holds 14 reactions and 14 genes.
The model file names no subsystems; reactions are grouped by the subsystem or pathway that their identifiers have in BiGG, VMH, KEGG or MetaCyc, so a group may be only a fragment of its pathway.

- NADPH + Folate -> 7,8-Dihydrofolate + NADP+ in the cytosol. Folate reductase (EC 1.5.1.3), encoded by WP_075292300.1.
- Glycolaldehyde + H2O + NAD+ -> Glycolate + 2 H+ + NADH in the cytosol. Glycolaldehyde dehydrogenase (EC 1.2.1.21), encoded by WP_075292044.1.
- ATP + 2 Amino 4 hydroxy 6 hydroxymethyl 7 8 dihydropteridine -> AMP + H+ + 2 Amino 4 hydroxy 6 hydroxymethyl 7 8 dihydropteridine diphosphate in the cytosol. 2-amino-4-hydroxy-6-hydroxymethyldihydropteridine diphosphokinase, encoded by WP_075288951.1.
- 4-Aminobenzoate + 2 Amino 4 hydroxy 6 hydroxymethyl 7 8 dihydropteridine diphosphate -> Dihydropteroate + Diphosphate in the cytosol. Dihydropteroate synthase (EC 2.5.1.15), encoded by WP_075288949.1 or WP_075288951.1.
- 5,10-Methylenetetrahydrofolate + NADP+ <-> 5,10-Methenyltetrahydrofolate + NADPH in the cytosol. Methylenetetrahydrofolate dehydrogenase (NADP) (EC 1.5.1.5), encoded by WP_075289432.1 or WP_075292516.1.
- H2O + 5,10-Methenyltetrahydrofolate <-> 10-Formyltetrahydrofolate + H+ in the cytosol. Methenyltetrahydrofolate cyclohydrolase (EC 3.5.4.9), encoded by WP_075289432.1 or WP_075289690.1 or WP_075292516.1.
- 10-Formyltetrahydrofolate + H2O -> Formate + H+ + 5,6,7,8-Tetrahydrofolate in the cytosol. Formyltetrahydrofolate deformylase (EC 3.5.1.10), encoded by WP_075289431.1 or WP_075291172.1.
- ATP + Formate + 5,6,7,8-Tetrahydrofolate -> 10-Formyltetrahydrofolate + ADP + Phosphate in the cytosol. Formate-tetrahydrofolate ligase (EC 6.3.4.3), encoded by WP_075289690.1.
- H2O + 5,10-Methenyltetrahydrofolate -> 5-Formyltetrahydrofolate + H+ in the cytosol. Tetrahydrofolate aminomethyltransferase (EC 2.1.2.10), encoded by WP_075288640.1.
- 5-Formyltetrahydrofolate + H+ -> H2O + 5,10-Methenyltetrahydrofolate in the cytosol. Aminomethyltransferase (EC 2.1.2.10), encoded by WP_075289547.1 or WP_075291538.1.
- 5-Formyltetrahydrofolate + ATP -> ADP + 5,10-Methenyltetrahydrofolate + Phosphate in the cytosol. 5 formethyltetrahydrofolate cyclo ligase (EC 6.3.3.2), encoded by WP_075291538.1.
- 2 H+ + 5,10-Methylenetetrahydrofolate + NADH -> 5-Methyltetrahydrofolate + NAD+ in the cytosol. 5,10-methylenetetrahydrofolate reductase (NADH) (EC 1.5.1.20), encoded by WP_075292185.1.
- H+ + 5,10-Methylenetetrahydrofolate + NADH -> 5-Methyltetrahydrofolate + NAD+ in the cytosol. 5,10-methylenetetrahydrofolate reductase (NADH) (EC 1.5.1.20), encoded by WP_075292185.1.
- 2 H+ + 5,10-Methylenetetrahydrofolate + NADPH -> 5-Methyltetrahydrofolate + NADP+ in the cytosol. 5 10 methylenetetrahydrofolatereductase  NADPH (EC 1.5.1.20), encoded by WP_075292803.1.